Chloroalkane and chloroalkene degradation - Streptomyces bingchenggensis
KEGG pathway sbh00625
Organism: Streptomyces bingchenggensis (Prokaryotes > Bacteria > Actinomycetota > Streptomyces)
Genes are placed on KEGG's reference pathway by orthology. The organism may not use every step.
Class: Metabolism > Xenobiotics biodegradation and metabolism

Reactions:
  1,2-Dichloroethane => 2-Chloroethanol. 1,2-Dichloroethane + H2O <=> 2-Chloroethanol + Hydrochloric acid (R05284, EC 3.8.1.5). Catalysed by haloalkane dehalogenase: SBI_04997, SBI_07208.
  Chloroacetaldehyde => Chloroacetic acid. Chloroacetaldehyde + NAD+ + H2O <=> Chloroacetic acid + NADH + H+ (R05286, EC 1.2.1.3). Catalysed by aldehyde dehydrogenase (NAD+): SBI_04639, SBI_05901, SBI_07593, SBI_08648.
  Chloroacetic acid => Glycolate. Chloroacetic acid + H2O <=> Glycolate + Hydrochloric acid (R05287, EC 3.8.1.2, 3.8.1.3). Catalysed by 2-haloacid dehalogenase: SBI_00475; haloacetate dehalogenase: SBI_01204, SBI_03287, SBI_04223.
  trans-1,3-Dichloropropene => trans-3-Chloro-2-propene-1-ol. trans-1,3-Dichloropropene + H2O <=> trans-3-Chloro-2-propene-1-ol + Hydrochloric acid (R05367, EC 3.8.1.5). Catalysed by haloalkane dehalogenase: SBI_04997, SBI_07208.
  trans-3-Chloro-2-propene-1-ol => trans-3-Chloroallyl aldehyde. trans-3-Chloro-2-propene-1-ol + NAD+ <=> trans-3-Chloroallyl aldehyde + NADH + H+ (R05233, EC 1.1.1.1). Catalysed by S-(hydroxymethyl)glutathione dehydrogenase / alcohol dehydrogenase: SBI_07618; alcohol dehydrogenase, propanol-preferring: SBI_07046, SBI_09850.
  trans-3-Chloroallyl aldehyde => trans-3-Chloroacrylic acid. trans-3-Chloroallyl aldehyde + H2O <=> trans-3-Chloroacrylic acid + 2 H+ (R05237, EC 1.2.1.3). Catalysed by aldehyde dehydrogenase (NAD+): SBI_04639, SBI_05901, SBI_07593, SBI_08648.
  cis-1,3-Dichloropropene => cis-3-Chloro-2-propene-1-ol. cis-1,3-Dichloropropene + H2O <=> cis-3-Chloro-2-propene-1-ol + Hydrochloric acid (R05368, EC 3.8.1.5). Catalysed by haloalkane dehalogenase: SBI_04997, SBI_07208.
  cis-3-Chloro-2-propene-1-ol => cis-3-Chloroallyl aldehyde. cis-3-Chloro-2-propene-1-ol + NAD+ <=> cis-3-Chloroallyl aldehyde + NADH + H+ (R05234, EC 1.1.1.1). Catalysed by S-(hydroxymethyl)glutathione dehydrogenase / alcohol dehydrogenase: SBI_07618; alcohol dehydrogenase, propanol-preferring: SBI_07046, SBI_09850.
  cis-3-Chloroallyl aldehyde => cis-3-Chloroacrylic acid. cis-3-Chloroallyl aldehyde + H2O <=> cis-3-Chloroacrylic acid + 2 H+ (R05238, EC 1.2.1.3). Catalysed by aldehyde dehydrogenase (NAD+): SBI_04639, SBI_05901, SBI_07593, SBI_08648.
